Ribosome - Frateuria edaphi
KEGG pathway fed03010
Organism: Frateuria edaphi (Prokaryotes > Bacteria > other Gammaproteobacteria > Frateuria)
The steps and any description are KEGG's general ones. This genome's genes are matched to them by orthology.
Class: Genetic Information Processing > Translation

Genes:
- LQ772_14390: 16S ribosomal RNA [K01977]
- LQ772_16375: 16S ribosomal RNA [K01977]
- LQ772_14375: 23S ribosomal RNA [K01980]
- LQ772_16360: 23S ribosomal RNA [K01980]
- rrf (LQ772_14370): 5S ribosomal RNA [K01985]
- rrf (LQ772_16355): 5S ribosomal RNA [K01985]
- rpsA (LQ772_07060): 30S ribosomal protein S1 [K02945]
- rpsB (LQ772_12690): 30S ribosomal protein S2 [K02967]
- rpsC (LQ772_03945): 30S ribosomal protein S3 [K02982]
- rpsD (LQ772_04030): 30S ribosomal protein S4 [K02986]
- rpsE (LQ772_04000): 30S ribosomal protein S5 [K02988]
- rpsF (LQ772_10940): 30S ribosomal protein S6 [K02990]
- rpsG (LQ772_03895): 30S ribosomal protein S7 [K02992]
- rpsH (LQ772_03985): 30S ribosomal protein S8 [K02994]
- rpsI (LQ772_01350): 30S ribosomal protein S9 [K02996]
- rpsJ (LQ772_03910): 30S ribosomal protein S10 [K02946]
- rpsK (LQ772_04025): 30S ribosomal protein S11 [K02948]
- rpsL (LQ772_03890): 30S ribosomal protein S12 [K02950]
- rpsM (LQ772_04020): 30S ribosomal protein S13 [K02952]
- rpsN (LQ772_03980): 30S ribosomal protein S14 [K02954]
- rpsO (LQ772_09870): 30S ribosomal protein S15 [K02956]
- rpsP (LQ772_05235): 30S ribosomal protein S16 [K02959]
- rpsQ (LQ772_03960): 30S ribosomal protein S17 [K02961]
- rpsR (LQ772_10935): 30S ribosomal protein S18 [K02963]
- rpsS (LQ772_03935): 30S ribosomal protein S19 [K02965]
- rpsT (LQ772_10355): 30S ribosomal protein S20 [K02968]
- rpsU (LQ772_15185): 30S ribosomal protein S21 [K02970]
- LQ772_06200: 30S ribosomal protein THX [K19033]
- rplA (LQ772_03865): 50S ribosomal protein L1 [K02863]
- rplB (LQ772_03930): 50S ribosomal protein L2 [K02886]
- rplC (LQ772_03915): 50S ribosomal protein L3 [K02906]
- rplD (LQ772_03920): 50S ribosomal protein L4 [K02926]
- rplE (LQ772_03975): 50S ribosomal protein L5 [K02931]
- rplF (LQ772_03990): 50S ribosomal protein L6 [K02933]
- rplI (LQ772_10930): 50S ribosomal protein L9 [K02939]
- rplJ (LQ772_03870): 50S ribosomal protein L10 [K02864]
- rplK (LQ772_03860): 50S ribosomal protein L11 [K02867]
- rplL (LQ772_03875): 50S ribosomal protein L7/L12 [K02935]
- rplM (LQ772_01345): 50S ribosomal protein L13 [K02871]
- rplN (LQ772_03965): 50S ribosomal protein L14 [K02874]
- rplO (LQ772_04010): 50S ribosomal protein L15 [K02876]
- rplP (LQ772_03950): 50S ribosomal protein L16 [K02878]
- rplQ (LQ772_04040): 50S ribosomal protein L17 [K02879]
- rplR (LQ772_03995): 50S ribosomal protein L18 [K02881]
- rplS (LQ772_05250): 50S ribosomal protein L19 [K02884]
- rplT (LQ772_11865): 50S ribosomal protein L20 [K02887]
- rplU (LQ772_10375): 50S ribosomal protein L21 [K02888]
- rplV (LQ772_03940): 50S ribosomal protein L22 [K02890]
- rplW (LQ772_03925): 50S ribosomal protein L23 [K02892]
- rplX (LQ772_03970): 50S ribosomal protein L24 [K02895]
- LQ772_03765: 50S ribosomal protein L25/general stress protein Ctc [K02897]
- rpmA (LQ772_10370): 50S ribosomal protein L27 [K02899]
- rpmB (LQ772_15355): 50S ribosomal protein L28 [K02902]
- rpmC (LQ772_03955): 50S ribosomal protein L29 [K02904]
- rpmD (LQ772_04005): 50S ribosomal protein L30 [K02907]
- LQ772_01530: type B 50S ribosomal protein L31 [K02909]
- rpmF (LQ772_10035): 50S ribosomal protein L32 [K02911]
- rpmG (LQ772_15360): 50S ribosomal protein L33 [K02913]
- rpmH (LQ772_16845): 50S ribosomal protein L34 [K02914]
- rpmI (LQ772_11870): 50S ribosomal protein L35 [K02916]
- ykgO (LQ772_07035): type B 50S ribosomal protein L36 [K02919]
